Organism: Comamonas antarctica. Proteins placed by automatic annotation (unreviewed entries).

Member: glycine hydroxymethyltransferase (EC 2.1.2.1). Genes: glyA (HUK68_13200, A0A6N1X2X2)
  (6R)-5,10-methylene-5,6,7,8-tetrahydrofolate + glycine + H2O = (6S)-5,6,7,8-tetrahydrofolate + L-serine [RHEA:15481]
Member: methylenetetrahydrofolate reductase (NADH) (EC 1.5.1.54); methylenetetrahydrofolate reductase [NAD(P)H] (EC 1.5.1.20). Genes: metF (HUK68_16785, A0A6N1X505)
  (6S)-5-methyl-5,6,7,8-tetrahydrofolate + NAD(+) = (6R)-5,10-methylene-5,6,7,8-tetrahydrofolate + NADH + H(+) [RHEA:19821]
Member: methylenetetrahydrofolate dehydrogenase (NADP(+)) (EC 1.5.1.5); methenyltetrahydrofolate cyclohydrolase (EC 3.5.4.9). Genes: folD (HUK68_09115, A0A6N1X413)
  (6R)-5,10-methylene-5,6,7,8-tetrahydrofolate + NADP(+) = (6R)-5,10-methenyltetrahydrofolate + NADPH [RHEA:22812]
  (6R)-5,10-methenyltetrahydrofolate + H2O = (6R)-10-formyltetrahydrofolate + H(+) [RHEA:23700]

Pathway: tetrahydrofolate interconversion (one-carbon metabolism) in Comamonas antarctica.
